Pathway: Propanoate metabolism - Halobellus limi
KEGG pathway hlm00640
Organism: Halobellus limi (Prokaryotes > Archaea > Methanobacteriota > Halobellus)
The steps and any description are KEGG's general ones. This genome's genes are matched to them by orthology.
Class: Metabolism > Carbohydrate metabolism

Propanoyl-CoA metabolism, propanoyl-CoA => succinyl-CoA (module M00741, partly present)
1. Propanoyl-CoA => (S)-Methylmalonyl-CoA. ATP + Propanoyl-CoA + HCO3- <=> ADP + Orthophosphate + (S)-Methylmalonyl-CoA (R01859, EC 6.4.1.3). Catalysed by acetyl-CoA/propionyl-CoA/long-chain acyl-CoA carboxylase, biotin carboxylase, biotin carboxyl carrier protein: DV707_05170; acetyl-CoA/propionyl-CoA carboxylase carboxyl transferase subunit: DV707_04160; acetyl-CoA/propionyl-CoA carboxylase, PccX subunit: DV707_04155.
2. (S)-Methylmalonyl-CoA <=> (R)-Methylmalonyl-CoA. (R)-Methylmalonyl-CoA <=> (S)-Methylmalonyl-CoA (R02765, EC 5.1.99.1). Catalysed by methylmalonyl-CoA/ethylmalonyl-CoA epimerase: mce (DV707_10120).
3. (R)-Methylmalonyl-CoA <=> Succinyl-CoA (R00833, EC 5.4.99.2). Catalysed by methylmalonyl-CoA mutase, C-terminal domain: DV707_11620.

Further reactions
  Oxaloacetate + Propanoyl-CoA <=> 2-Methylcitrate. 2-Methylcitrate + CoA <=> Propanoyl-CoA + Oxaloacetate + H2O (R00931, EC 2.3.3.5). Catalysed by 2-methylcitrate synthase: DV707_12905.
  (Z)-But-2-ene-1,2,3-tricarboxylate <=> (2S,3R)-3-Hydroxybutane-1,2,3-tricarboxylate. (2S,3R)-3-Hydroxybutane-1,2,3-tricarboxylate <=> (Z)-But-2-ene-1,2,3-tricarboxylate + H2O (R04425, EC 4.2.1.99). Catalysed by aconitate hydratase A / 2-methylisocitrate dehydratase: DV707_02505, acnA (DV707_17940).
  Propanoyl-CoA <=> Propionyladenylate. Propionyladenylate + CoA <=> AMP + Propanoyl-CoA (R00926, EC 6.2.1.1). Catalysed by acetyl-CoA synthetase: acs (DV707_07185), DV707_09340, DV707_16810, DV707_16945.
  Propionyladenylate <=> Propanoate. ATP + Propanoate <=> Diphosphate + Propionyladenylate (R01354, EC 6.2.1.1). Catalysed by acetyl-CoA synthetase: acs, DV707_09340, DV707_16810, DV707_16945.
  Propanoate <=> Propanoyl-CoA. ATP + Propanoate + CoA <=> ADP + Orthophosphate + Propanoyl-CoA (R00920, EC 6.2.1.13). Catalysed by acetate---CoA ligase (ADP-forming) subunit alpha: DV707_09225; acetate---CoA ligase (ADP-forming) subunit beta: DV707_09220; acetate---CoA ligase (ADP-forming): DV707_08560.
  Propanoyl-CoA => 2-Oxobutanoate. 2 Oxidized ferredoxin + 2-Oxobutanoate + CoA <=> 2 Reduced ferredoxin + Propanoyl-CoA + CO2 + 2 H+ (R01199, EC 1.2.7.1). Catalysed by pyruvate ferredoxin oxidoreductase alpha subunit: DV707_08965; pyruvate ferredoxin oxidoreductase beta subunit: DV707_08960.
  Enzyme N6-(dihydrolipoyl)lysine => Enzyme N6-(lipoyl)lysine. Enzyme N6-(dihydrolipoyl)lysine + NAD+ <=> Enzyme N6-(lipoyl)lysine + NADH + H+ (R07618, EC 1.8.1.4). Catalysed by dihydrolipoyl dehydrogenase: lpdA (DV707_07840), lpdA (DV707_14765).
  beta-Alanine <=> 3-Oxopropanoate. beta-Alanine + 2-Oxoglutarate <=> 3-Oxopropanoate + L-Glutamate (R00908, EC 2.6.1.19). Catalysed by 4-aminobutyrate aminotransferase / (S)-3-amino-2-methylpropionate transaminase / 5-aminovalerate transaminase: DV707_08720.
  Acetyl-CoA => Malonyl-CoA. ATP + Acetyl-CoA + HCO3- <=> ADP + Orthophosphate + Malonyl-CoA (R00742, EC 6.4.1.2). Catalysed by acetyl-CoA/propionyl-CoA/long-chain acyl-CoA carboxylase, biotin carboxylase, biotin carboxyl carrier protein: DV707_05170; acetyl-CoA/propionyl-CoA carboxylase carboxyl transferase subunit: DV707_04160; acetyl-CoA/propionyl-CoA carboxylase, PccX subunit: DV707_04155.
  Succinate <=> Succinyl-CoA. ATP + Succinate + CoA <=> ADP + Orthophosphate + Succinyl-CoA (R00405, EC 6.2.1.5). Catalysed by succinyl-CoA synthetase alpha subunit: DV707_04205; succinyl-CoA synthetase beta subunit: DV707_04200.
  2-Hydroxybutanoic acid <=> 2-Oxobutanoate. 2-Hydroxybutanoic acid + NAD+ <=> 2-Oxobutanoate + NADH + H+ (R01000, EC 1.1.1.27). Catalysed by L-lactate dehydrogenase: DV707_08515.
  Glycerone phosphate => Methylglyoxal. Glycerone phosphate <=> Methylglyoxal + Orthophosphate (R01016, EC 4.2.3.3). Catalysed by methylglyoxal synthase: DV707_07290.
